One subsystem of EMBL GEMs Niabella ginsenosidivorans BS26, a genome-scale metabolic model of Niabella ginsenosidivorans BS26: 7 reactions and 7 genes.
The model file names no subsystems; reactions are grouped by the subsystem or pathway that their identifiers have in BiGG, VMH, KEGG or MetaCyc, so a group may be only a fragment of its pathway.

- Acetyl-CoA + Decanoyl CoA ⇌ 3-Oxododecanoyl-CoA + CoA in the cytosol. Acetyl CoA C acyltransferase  decanoyl CoA (EC 2.3.1.16), encoded by WP_067751483.1.
- Acetyl-CoA + Dodecanoyl CoA n C120CoA ⇌ 3-Oxotetradecanoyl-CoA + CoA in the cytosol. Acetyl CoA C acyltransferase  dodecanoyl CoA, encoded by WP_067751483.1.
- O2 + 2 2-Methylbutanoyl-CoA → 2 H2O + 2 Trans-2-Methylbut-2-enoyl-CoA in the cytosol. Acyl CoA dehydrogenase  2 methylbutnoyl CoA (EC 1.3.99.2), encoded by WP_067752276.1 or WP_067761160.1.
- NAD+ + Decanoyl CoA ⇌ Trans-Dec-2-enoyl-CoA + H+ + NADH in the cytosol. Acyl CoA dehydrogenase  decanoyl CoA (EC 1.1.1, 1.3.99.3), encoded by WP_067756117.1.
- NAD+ + Dodecanoyl CoA n C120CoA ⇌ H+ + NADH + Trans Dodec 2 enoyl CoA in the cytosol. Acyl CoA dehydrogenase  dodecanoyl CoA, encoded by WP_067756117.1.
- NAD+ + 3-Hydroxy-2-methylpropanoate → H+ + NADH + S Methylmalonate semialdehyde in the cytosol. 3 hydroxyacyl CoA dehydrogenase, encoded by WP_067758371.1.
- Acetyl-CoA + 17 H+ + 6 Malonyl-CoA + 12 NADPH → 6 CO2 + 7 CoA + 5 H2O + 12 NADP+ + Tetradecanoate (n-C14:0) in the cytosol. B-ketoacyl synthetase (n-C14:0) (EC 2.3.1.41), encoded by WP_067752577.1 and WP_067760074.1.

Subsystem: Lipids